# orange1.1g045411m.g targets

Organism: Citrus sinensis
Source: PlantRegMap
Method: promoter scan with the factor's binding motif, no further support

Genes with the motif in their promoter (1152):
orange1.1g035825m.g orange1.1g026247m.g orange1.1g017816m.g orange1.1g036477m.g orange1.1g028122m.g orange1.1g007320m.g orange1.1g039864m.g orange1.1g036917m.g orange1.1g046164m.g orange1.1g046553m.g orange1.1g029471m.g orange1.1g048663m.g orange1.1g029811m.g orange1.1g027285m.g orange1.1g003009m.g orange1.1g041065m.g orange1.1g016003m.g orange1.1g043857m.g orange1.1g002772m.g orange1.1g029382m.g orange1.1g037466m.g orange1.1g030894m.g orange1.1g046735m.g orange1.1g014782m.g orange1.1g039341m.g
orange1.1g017143m.g orange1.1g004684m.g orange1.1g033978m.g orange1.1g004955m.g orange1.1g043661m.g orange1.1g035279m.g orange1.1g039663m.g orange1.1g013446m.g orange1.1g043359m.g orange1.1g009167m.g orange1.1g014846m.g orange1.1g044382m.g orange1.1g016393m.g orange1.1g028751m.g orange1.1g046709m.g orange1.1g032750m.g orange1.1g036054m.g orange1.1g033228m.g orange1.1g036656m.g orange1.1g040440m.g orange1.1g026462m.g orange1.1g018242m.g orange1.1g030829m.g orange1.1g003633m.g orange1.1g005863m.g
orange1.1g035776m.g orange1.1g028136m.g orange1.1g045208m.g orange1.1g033782m.g orange1.1g022448m.g orange1.1g025049m.g orange1.1g045472m.g orange1.1g022942m.g orange1.1g046861m.g orange1.1g004663m.g orange1.1g039640m.g orange1.1g001520m.g orange1.1g041564m.g orange1.1g021474m.g orange1.1g036145m.g orange1.1g042874m.g orange1.1g035986m.g orange1.1g017070m.g orange1.1g037558m.g orange1.1g044788m.g orange1.1g008301m.g orange1.1g042862m.g orange1.1g039103m.g orange1.1g038990m.g orange1.1g039271m.g
orange1.1g013546m.g orange1.1g025798m.g orange1.1g023208m.g orange1.1g017381m.g orange1.1g042575m.g orange1.1g047028m.g orange1.1g012338m.g orange1.1g044251m.g orange1.1g009846m.g orange1.1g045906m.g orange1.1g046254m.g orange1.1g042809m.g orange1.1g032032m.g orange1.1g002759m.g orange1.1g040744m.g orange1.1g012095m.g orange1.1g017287m.g orange1.1g029401m.g orange1.1g034269m.g orange1.1g023278m.g orange1.1g041864m.g orange1.1g001727m.g orange1.1g032270m.g orange1.1g016552m.g orange1.1g036672m.g
orange1.1g044857m.g orange1.1g033711m.g orange1.1g006516m.g orange1.1g041307m.g orange1.1g010064m.g orange1.1g029334m.g orange1.1g006508m.g orange1.1g037574m.g orange1.1g046267m.g orange1.1g005783m.g orange1.1g044226m.g orange1.1g047583m.g orange1.1g015873m.g orange1.1g034756m.g orange1.1g029574m.g orange1.1g037003m.g orange1.1g016137m.g orange1.1g045648m.g orange1.1g030229m.g orange1.1g032181m.g orange1.1g047474m.g orange1.1g017180m.g orange1.1g043193m.g orange1.1g024415m.g orange1.1g044231m.g
orange1.1g037692m.g orange1.1g037769m.g orange1.1g031517m.g orange1.1g038309m.g orange1.1g025880m.g orange1.1g034781m.g orange1.1g028541m.g orange1.1g039437m.g orange1.1g004860m.g orange1.1g028962m.g orange1.1g027810m.g orange1.1g048693m.g orange1.1g008427m.g orange1.1g043192m.g orange1.1g018668m.g orange1.1g015749m.g orange1.1g034828m.g orange1.1g043143m.g orange1.1g025475m.g orange1.1g044021m.g orange1.1g017419m.g orange1.1g046889m.g orange1.1g043740m.g orange1.1g025401m.g orange1.1g019155m.g
orange1.1g016803m.g orange1.1g036778m.g orange1.1g033906m.g orange1.1g002615m.g orange1.1g037529m.g orange1.1g008382m.g orange1.1g041794m.g orange1.1g035609m.g orange1.1g036769m.g orange1.1g011551m.g orange1.1g036684m.g orange1.1g010588m.g orange1.1g030371m.g orange1.1g048820m.g orange1.1g042783m.g orange1.1g041484m.g orange1.1g047092m.g orange1.1g011549m.g orange1.1g031189m.g orange1.1g011032m.g orange1.1g029962m.g orange1.1g002387m.g orange1.1g026998m.g orange1.1g037978m.g orange1.1g045773m.g
orange1.1g021941m.g orange1.1g032187m.g orange1.1g020266m.g orange1.1g009535m.g orange1.1g035922m.g orange1.1g037473m.g orange1.1g040801m.g orange1.1g033670m.g orange1.1g034313m.g orange1.1g039349m.g orange1.1g045306m.g orange1.1g039598m.g orange1.1g040379m.g orange1.1g042438m.g orange1.1g036333m.g orange1.1g007270m.g orange1.1g038860m.g orange1.1g021307m.g orange1.1g018502m.g orange1.1g041531m.g orange1.1g002915m.g orange1.1g028601m.g orange1.1g027783m.g orange1.1g045867m.g orange1.1g040079m.g
orange1.1g006076m.g orange1.1g043692m.g orange1.1g042415m.g orange1.1g043939m.g orange1.1g008423m.g orange1.1g046808m.g orange1.1g032756m.g orange1.1g017052m.g orange1.1g037691m.g orange1.1g029067m.g orange1.1g013023m.g orange1.1g009425m.g orange1.1g017689m.g orange1.1g041277m.g orange1.1g034908m.g orange1.1g042065m.g orange1.1g044002m.g orange1.1g012663m.g orange1.1g001313m.g orange1.1g010456m.g orange1.1g048409m.g orange1.1g008078m.g orange1.1g044328m.g orange1.1g044118m.g orange1.1g048702m.g
orange1.1g043464m.g orange1.1g025148m.g orange1.1g045026m.g orange1.1g044051m.g orange1.1g047979m.g orange1.1g023045m.g orange1.1g042859m.g orange1.1g048259m.g orange1.1g005619m.g orange1.1g005313m.g orange1.1g037612m.g orange1.1g003517m.g orange1.1g002407m.g orange1.1g043840m.g orange1.1g037828m.g orange1.1g027685m.g orange1.1g041329m.g orange1.1g031837m.g orange1.1g035302m.g orange1.1g045694m.g orange1.1g010957m.g orange1.1g022649m.g orange1.1g039784m.g orange1.1g041891m.g orange1.1g042756m.g
orange1.1g005571m.g orange1.1g019275m.g orange1.1g039489m.g orange1.1g024367m.g orange1.1g036366m.g orange1.1g019705m.g orange1.1g046695m.g orange1.1g021523m.g orange1.1g009610m.g orange1.1g048098m.g orange1.1g010901m.g orange1.1g045040m.g orange1.1g007998m.g orange1.1g047055m.g orange1.1g040923m.g orange1.1g009899m.g orange1.1g004188m.g orange1.1g022785m.g orange1.1g016531m.g orange1.1g036682m.g orange1.1g035452m.g orange1.1g035697m.g orange1.1g042911m.g orange1.1g009360m.g orange1.1g041703m.g
orange1.1g047915m.g orange1.1g018859m.g orange1.1g032664m.g orange1.1g047139m.g orange1.1g029191m.g orange1.1g046052m.g orange1.1g009582m.g orange1.1g031095m.g orange1.1g037343m.g orange1.1g033454m.g orange1.1g013829m.g orange1.1g040427m.g orange1.1g045888m.g orange1.1g015424m.g orange1.1g045609m.g orange1.1g039038m.g orange1.1g039088m.g orange1.1g024201m.g orange1.1g022516m.g orange1.1g030737m.g orange1.1g016742m.g orange1.1g013230m.g orange1.1g040803m.g orange1.1g007118m.g orange1.1g041941m.g
orange1.1g004790m.g orange1.1g039074m.g orange1.1g012194m.g orange1.1g025970m.g orange1.1g024863m.g orange1.1g012063m.g orange1.1g019915m.g orange1.1g028334m.g orange1.1g039983m.g orange1.1g038795m.g orange1.1g026548m.g orange1.1g044674m.g orange1.1g029734m.g orange1.1g016706m.g orange1.1g044057m.g orange1.1g046307m.g orange1.1g012038m.g orange1.1g042437m.g orange1.1g040255m.g orange1.1g047227m.g orange1.1g017629m.g orange1.1g038852m.g orange1.1g044657m.g orange1.1g045347m.g orange1.1g018535m.g
orange1.1g031202m.g orange1.1g025187m.g orange1.1g013437m.g orange1.1g029197m.g orange1.1g029052m.g orange1.1g037521m.g orange1.1g005738m.g orange1.1g033687m.g orange1.1g031503m.g orange1.1g008048m.g orange1.1g048231m.g orange1.1g016160m.g orange1.1g015464m.g orange1.1g007582m.g orange1.1g021379m.g orange1.1g048561m.g orange1.1g044600m.g orange1.1g027983m.g orange1.1g048184m.g orange1.1g036480m.g orange1.1g046630m.g orange1.1g037437m.g orange1.1g044575m.g orange1.1g025319m.g orange1.1g032960m.g
orange1.1g027531m.g orange1.1g038323m.g orange1.1g036930m.g orange1.1g033318m.g orange1.1g037130m.g orange1.1g009241m.g orange1.1g032677m.g orange1.1g041096m.g orange1.1g048728m.g orange1.1g012291m.g orange1.1g003903m.g orange1.1g036534m.g orange1.1g008789m.g orange1.1g037706m.g orange1.1g024925m.g orange1.1g016487m.g orange1.1g035465m.g orange1.1g041326m.g orange1.1g017233m.g orange1.1g024938m.g orange1.1g033985m.g orange1.1g035656m.g orange1.1g027312m.g orange1.1g038968m.g orange1.1g023769m.g
orange1.1g033171m.g orange1.1g044938m.g orange1.1g000758m.g orange1.1g033704m.g orange1.1g012041m.g orange1.1g039503m.g orange1.1g003417m.g orange1.1g022955m.g orange1.1g025859m.g orange1.1g037903m.g orange1.1g011107m.g orange1.1g030784m.g orange1.1g018844m.g orange1.1g028701m.g orange1.1g014344m.g orange1.1g038421m.g orange1.1g023837m.g orange1.1g044119m.g orange1.1g008981m.g orange1.1g030472m.g orange1.1g041363m.g orange1.1g039733m.g orange1.1g037971m.g orange1.1g004065m.g orange1.1g011714m.g
orange1.1g027087m.g orange1.1g031253m.g orange1.1g015308m.g orange1.1g026160m.g orange1.1g047746m.g orange1.1g017694m.g orange1.1g041520m.g orange1.1g007696m.g orange1.1g015131m.g orange1.1g029991m.g orange1.1g004418m.g orange1.1g002189m.g orange1.1g008061m.g orange1.1g006089m.g orange1.1g048571m.g orange1.1g041253m.g orange1.1g004370m.g orange1.1g038651m.g orange1.1g040857m.g orange1.1g035244m.g orange1.1g010354m.g orange1.1g047897m.g orange1.1g048777m.g orange1.1g038558m.g orange1.1g010248m.g
orange1.1g047751m.g orange1.1g042357m.g orange1.1g029094m.g orange1.1g025996m.g orange1.1g025360m.g orange1.1g044864m.g orange1.1g013401m.g orange1.1g008203m.g orange1.1g046833m.g orange1.1g041802m.g orange1.1g032633m.g orange1.1g028218m.g orange1.1g044625m.g orange1.1g030666m.g orange1.1g009199m.g orange1.1g010070m.g orange1.1g005584m.g orange1.1g018103m.g orange1.1g007155m.g orange1.1g043425m.g orange1.1g041301m.g orange1.1g047739m.g orange1.1g044180m.g orange1.1g009781m.g orange1.1g013303m.g
orange1.1g041544m.g orange1.1g043365m.g orange1.1g039252m.g orange1.1g007151m.g orange1.1g042063m.g orange1.1g042894m.g orange1.1g046483m.g orange1.1g011541m.g orange1.1g030026m.g orange1.1g035753m.g orange1.1g040187m.g orange1.1g038710m.g orange1.1g003606m.g orange1.1g037268m.g orange1.1g044434m.g orange1.1g007532m.g orange1.1g016824m.g orange1.1g037408m.g orange1.1g009831m.g orange1.1g031198m.g orange1.1g028405m.g orange1.1g014046m.g orange1.1g033249m.g orange1.1g031026m.g orange1.1g041129m.g
orange1.1g029333m.g orange1.1g008815m.g orange1.1g031985m.g orange1.1g026833m.g orange1.1g010050m.g orange1.1g005610m.g orange1.1g004007m.g orange1.1g048103m.g orange1.1g035871m.g orange1.1g035538m.g orange1.1g042413m.g orange1.1g025243m.g orange1.1g033690m.g orange1.1g034408m.g orange1.1g047703m.g orange1.1g040050m.g orange1.1g040607m.g orange1.1g039298m.g orange1.1g001646m.g orange1.1g031192m.g orange1.1g026881m.g orange1.1g042790m.g orange1.1g038230m.g orange1.1g024615m.g orange1.1g041845m.g
orange1.1g044113m.g orange1.1g042235m.g orange1.1g001531m.g orange1.1g004311m.g orange1.1g036811m.g orange1.1g031271m.g orange1.1g007785m.g orange1.1g047379m.g orange1.1g013658m.g orange1.1g042153m.g orange1.1g003317m.g orange1.1g048798m.g orange1.1g041342m.g orange1.1g025938m.g orange1.1g040974m.g orange1.1g003220m.g orange1.1g007894m.g orange1.1g016748m.g orange1.1g032697m.g orange1.1g039248m.g orange1.1g002353m.g orange1.1g007420m.g orange1.1g020630m.g orange1.1g042037m.g orange1.1g046964m.g
orange1.1g029415m.g orange1.1g034486m.g orange1.1g044440m.g orange1.1g019303m.g orange1.1g035399m.g orange1.1g038972m.g orange1.1g039949m.g orange1.1g042455m.g orange1.1g036764m.g orange1.1g030564m.g orange1.1g019312m.g orange1.1g047058m.g orange1.1g039803m.g orange1.1g044780m.g orange1.1g037407m.g orange1.1g013178m.g orange1.1g036367m.g orange1.1g015342m.g orange1.1g036697m.g orange1.1g012061m.g orange1.1g027879m.g orange1.1g046477m.g orange1.1g006964m.g orange1.1g021206m.g orange1.1g019891m.g
orange1.1g048452m.g orange1.1g018191m.g orange1.1g048430m.g orange1.1g020149m.g orange1.1g007014m.g orange1.1g033369m.g orange1.1g010687m.g orange1.1g044005m.g orange1.1g008287m.g orange1.1g038206m.g orange1.1g011461m.g orange1.1g035997m.g orange1.1g016723m.g orange1.1g033202m.g orange1.1g039997m.g orange1.1g008029m.g orange1.1g027803m.g orange1.1g044793m.g orange1.1g040666m.g orange1.1g010653m.g orange1.1g035805m.g orange1.1g046598m.g orange1.1g045351m.g orange1.1g035013m.g orange1.1g041135m.g
orange1.1g008989m.g orange1.1g001799m.g orange1.1g044491m.g orange1.1g021920m.g orange1.1g038286m.g orange1.1g040855m.g orange1.1g002308m.g orange1.1g036007m.g orange1.1g041282m.g orange1.1g029835m.g orange1.1g044724m.g orange1.1g048696m.g orange1.1g006670m.g orange1.1g008807m.g orange1.1g033078m.g orange1.1g037144m.g orange1.1g025178m.g orange1.1g013275m.g orange1.1g043682m.g orange1.1g035901m.g orange1.1g000845m.g orange1.1g015972m.g orange1.1g013774m.g orange1.1g041148m.g orange1.1g014043m.g
orange1.1g045161m.g orange1.1g045708m.g orange1.1g042055m.g orange1.1g019448m.g orange1.1g010842m.g orange1.1g023091m.g orange1.1g022525m.g orange1.1g046160m.g orange1.1g009807m.g orange1.1g000195m.g orange1.1g025631m.g orange1.1g020160m.g orange1.1g042491m.g orange1.1g040655m.g orange1.1g021737m.g orange1.1g044865m.g orange1.1g021359m.g orange1.1g031326m.g orange1.1g003397m.g orange1.1g040357m.g orange1.1g007273m.g orange1.1g042802m.g orange1.1g041180m.g orange1.1g005099m.g orange1.1g041585m.g
orange1.1g001822m.g orange1.1g038564m.g orange1.1g022938m.g orange1.1g012090m.g orange1.1g030368m.g orange1.1g013043m.g orange1.1g044881m.g orange1.1g015638m.g orange1.1g042256m.g orange1.1g027149m.g orange1.1g044838m.g orange1.1g044201m.g orange1.1g005226m.g orange1.1g034206m.g orange1.1g010932m.g orange1.1g032923m.g orange1.1g036409m.g orange1.1g004499m.g orange1.1g032942m.g orange1.1g035427m.g orange1.1g044094m.g orange1.1g028581m.g orange1.1g048517m.g orange1.1g045662m.g orange1.1g047564m.g
orange1.1g010337m.g orange1.1g040836m.g orange1.1g026118m.g orange1.1g047042m.g orange1.1g017179m.g orange1.1g038866m.g orange1.1g026325m.g orange1.1g027901m.g orange1.1g015227m.g orange1.1g021778m.g orange1.1g024891m.g orange1.1g008986m.g orange1.1g039575m.g orange1.1g038820m.g orange1.1g009394m.g orange1.1g048163m.g orange1.1g045920m.g orange1.1g036072m.g orange1.1g028375m.g orange1.1g028477m.g orange1.1g043096m.g orange1.1g041482m.g orange1.1g039110m.g orange1.1g043412m.g orange1.1g010674m.g
orange1.1g017702m.g orange1.1g048572m.g orange1.1g000778m.g orange1.1g037233m.g orange1.1g039893m.g orange1.1g041139m.g orange1.1g000830m.g orange1.1g029549m.g orange1.1g041994m.g orange1.1g045357m.g orange1.1g011479m.g orange1.1g042775m.g orange1.1g024591m.g orange1.1g000278m.g orange1.1g019585m.g orange1.1g033744m.g orange1.1g045013m.g orange1.1g001098m.g orange1.1g038983m.g orange1.1g013752m.g orange1.1g009728m.g orange1.1g021610m.g orange1.1g011756m.g orange1.1g024628m.g orange1.1g006085m.g
orange1.1g033262m.g orange1.1g017588m.g orange1.1g011464m.g orange1.1g038559m.g orange1.1g043610m.g orange1.1g039285m.g orange1.1g039618m.g orange1.1g014813m.g orange1.1g013233m.g orange1.1g011738m.g orange1.1g046896m.g orange1.1g003809m.g orange1.1g013280m.g orange1.1g006290m.g orange1.1g039737m.g orange1.1g031412m.g orange1.1g001800m.g orange1.1g011828m.g orange1.1g040058m.g orange1.1g037900m.g orange1.1g039641m.g orange1.1g015317m.g orange1.1g033563m.g orange1.1g001683m.g orange1.1g012129m.g
orange1.1g001554m.g orange1.1g045871m.g orange1.1g038251m.g orange1.1g047135m.g orange1.1g045369m.g orange1.1g025340m.g orange1.1g046717m.g orange1.1g043100m.g orange1.1g022963m.g orange1.1g005072m.g orange1.1g037294m.g orange1.1g044335m.g orange1.1g034485m.g orange1.1g017732m.g orange1.1g044581m.g orange1.1g016361m.g orange1.1g015629m.g orange1.1g041734m.g orange1.1g019413m.g orange1.1g048504m.g orange1.1g002795m.g orange1.1g011965m.g orange1.1g006138m.g orange1.1g018578m.g orange1.1g041905m.g
orange1.1g034546m.g orange1.1g029003m.g orange1.1g047859m.g orange1.1g003620m.g orange1.1g010495m.g orange1.1g039557m.g orange1.1g029947m.g orange1.1g009095m.g orange1.1g018382m.g orange1.1g046039m.g orange1.1g008624m.g orange1.1g010103m.g orange1.1g038225m.g orange1.1g000113m.g orange1.1g016574m.g orange1.1g042175m.g orange1.1g046420m.g orange1.1g041902m.g orange1.1g000823m.g orange1.1g035578m.g orange1.1g037913m.g orange1.1g035346m.g orange1.1g023409m.g orange1.1g047555m.g orange1.1g048600m.g
orange1.1g010138m.g orange1.1g042130m.g orange1.1g039254m.g orange1.1g033334m.g orange1.1g023337m.g orange1.1g003243m.g orange1.1g040110m.g orange1.1g000835m.g orange1.1g008164m.g orange1.1g036794m.g orange1.1g046991m.g orange1.1g017293m.g orange1.1g041183m.g orange1.1g013133m.g orange1.1g023898m.g orange1.1g021503m.g orange1.1g027703m.g orange1.1g005662m.g orange1.1g046552m.g orange1.1g030883m.g orange1.1g015181m.g orange1.1g046538m.g orange1.1g032469m.g orange1.1g021524m.g orange1.1g006018m.g
orange1.1g044273m.g orange1.1g028082m.g orange1.1g032180m.g orange1.1g029463m.g orange1.1g023982m.g orange1.1g046972m.g orange1.1g001053m.g orange1.1g026263m.g orange1.1g017528m.g orange1.1g042406m.g orange1.1g015777m.g orange1.1g046631m.g orange1.1g028712m.g orange1.1g020633m.g orange1.1g012946m.g orange1.1g036481m.g orange1.1g010763m.g orange1.1g047010m.g orange1.1g034933m.g orange1.1g044367m.g orange1.1g045796m.g orange1.1g047856m.g orange1.1g012770m.g orange1.1g043491m.g orange1.1g010528m.g
orange1.1g034691m.g orange1.1g048038m.g orange1.1g034978m.g orange1.1g042671m.g orange1.1g038572m.g orange1.1g044773m.g orange1.1g047936m.g orange1.1g003209m.g orange1.1g037866m.g orange1.1g004067m.g orange1.1g011431m.g orange1.1g006886m.g orange1.1g023188m.g orange1.1g011041m.g orange1.1g035029m.g orange1.1g031857m.g orange1.1g045307m.g orange1.1g033289m.g orange1.1g002967m.g orange1.1g043685m.g orange1.1g043622m.g orange1.1g004662m.g orange1.1g035354m.g orange1.1g035661m.g orange1.1g040487m.g
orange1.1g000969m.g orange1.1g040499m.g orange1.1g016684m.g orange1.1g021803m.g orange1.1g041651m.g orange1.1g026082m.g orange1.1g020029m.g orange1.1g040552m.g orange1.1g021051m.g orange1.1g048664m.g orange1.1g034431m.g orange1.1g008308m.g orange1.1g030095m.g orange1.1g026096m.g orange1.1g043888m.g orange1.1g009296m.g orange1.1g014676m.g orange1.1g037249m.g orange1.1g048258m.g orange1.1g008155m.g orange1.1g011680m.g orange1.1g018545m.g orange1.1g029135m.g orange1.1g040780m.g orange1.1g023715m.g
orange1.1g028358m.g orange1.1g024089m.g orange1.1g039068m.g orange1.1g020093m.g orange1.1g046567m.g orange1.1g007071m.g orange1.1g004992m.g orange1.1g046260m.g orange1.1g045101m.g orange1.1g015333m.g orange1.1g040444m.g orange1.1g047240m.g orange1.1g041300m.g orange1.1g017751m.g orange1.1g026579m.g orange1.1g048385m.g orange1.1g016869m.g orange1.1g035503m.g orange1.1g029500m.g orange1.1g046875m.g orange1.1g041389m.g orange1.1g034837m.g orange1.1g025824m.g orange1.1g017644m.g orange1.1g043296m.g
orange1.1g033108m.g orange1.1g007456m.g orange1.1g012104m.g orange1.1g019484m.g orange1.1g010193m.g orange1.1g025296m.g orange1.1g046261m.g orange1.1g040160m.g orange1.1g042123m.g orange1.1g043047m.g orange1.1g016348m.g orange1.1g043285m.g orange1.1g035370m.g orange1.1g043170m.g orange1.1g048335m.g orange1.1g015770m.g orange1.1g041007m.g orange1.1g045916m.g orange1.1g048147m.g orange1.1g027734m.g orange1.1g029442m.g orange1.1g047700m.g orange1.1g006053m.g orange1.1g044221m.g orange1.1g029131m.g
orange1.1g039420m.g orange1.1g018508m.g orange1.1g010538m.g orange1.1g023155m.g orange1.1g046312m.g orange1.1g013841m.g orange1.1g021242m.g orange1.1g000858m.g orange1.1g036030m.g orange1.1g031867m.g orange1.1g033645m.g orange1.1g043430m.g orange1.1g036255m.g orange1.1g022740m.g orange1.1g047453m.g orange1.1g000304m.g orange1.1g040036m.g orange1.1g047048m.g orange1.1g025869m.g orange1.1g028921m.g orange1.1g046568m.g orange1.1g038150m.g orange1.1g031792m.g orange1.1g014311m.g orange1.1g027679m.g
orange1.1g010701m.g orange1.1g044843m.g orange1.1g007167m.g orange1.1g009440m.g orange1.1g015575m.g orange1.1g036925m.g orange1.1g006259m.g orange1.1g019681m.g orange1.1g014705m.g orange1.1g046860m.g orange1.1g040175m.g orange1.1g035861m.g orange1.1g037682m.g orange1.1g010872m.g orange1.1g033064m.g orange1.1g035397m.g orange1.1g002104m.g orange1.1g005554m.g orange1.1g003959m.g orange1.1g002187m.g orange1.1g021859m.g orange1.1g038318m.g orange1.1g016527m.g orange1.1g031071m.g orange1.1g038365m.g
orange1.1g043992m.g orange1.1g010848m.g orange1.1g048354m.g orange1.1g013224m.g orange1.1g035948m.g orange1.1g015340m.g orange1.1g021921m.g orange1.1g003892m.g orange1.1g048605m.g orange1.1g040849m.g orange1.1g046343m.g orange1.1g035708m.g orange1.1g048404m.g orange1.1g033209m.g orange1.1g033422m.g orange1.1g018218m.g orange1.1g014386m.g orange1.1g028038m.g orange1.1g034856m.g orange1.1g005102m.g orange1.1g007881m.g orange1.1g016689m.g orange1.1g034351m.g orange1.1g046100m.g orange1.1g010519m.g
orange1.1g041573m.g orange1.1g036773m.g orange1.1g002925m.g orange1.1g045783m.g orange1.1g010304m.g orange1.1g033864m.g orange1.1g036094m.g orange1.1g045206m.g orange1.1g029205m.g orange1.1g006141m.g orange1.1g022650m.g orange1.1g027268m.g orange1.1g043016m.g orange1.1g018934m.g orange1.1g027680m.g orange1.1g002433m.g orange1.1g033494m.g orange1.1g033893m.g orange1.1g011528m.g orange1.1g026720m.g orange1.1g039964m.g orange1.1g010388m.g orange1.1g010496m.g orange1.1g041003m.g orange1.1g039524m.g
orange1.1g030916m.g orange1.1g037659m.g orange1.1g042898m.g orange1.1g018620m.g orange1.1g002876m.g orange1.1g022358m.g orange1.1g014463m.g orange1.1g022139m.g orange1.1g040460m.g orange1.1g011851m.g orange1.1g041261m.g orange1.1g037748m.g orange1.1g045165m.g orange1.1g046822m.g orange1.1g030768m.g orange1.1g042265m.g orange1.1g043506m.g orange1.1g009886m.g orange1.1g017934m.g orange1.1g042598m.g orange1.1g048011m.g orange1.1g028106m.g orange1.1g013672m.g orange1.1g035306m.g orange1.1g020754m.g
orange1.1g040199m.g orange1.1g007402m.g orange1.1g035507m.g orange1.1g041038m.g orange1.1g012185m.g orange1.1g009366m.g orange1.1g017014m.g orange1.1g040964m.g orange1.1g046549m.g orange1.1g037205m.g orange1.1g004374m.g orange1.1g035152m.g orange1.1g033867m.g orange1.1g028208m.g orange1.1g038765m.g orange1.1g011820m.g orange1.1g023215m.g orange1.1g044868m.g orange1.1g048482m.g orange1.1g015463m.g orange1.1g013861m.g orange1.1g042663m.g orange1.1g038104m.g orange1.1g010117m.g orange1.1g031725m.g
orange1.1g040173m.g orange1.1g015232m.g orange1.1g048831m.g orange1.1g031755m.g orange1.1g036184m.g orange1.1g006859m.g orange1.1g041408m.g orange1.1g017495m.g orange1.1g045826m.g orange1.1g003082m.g orange1.1g007015m.g orange1.1g040705m.g orange1.1g036591m.g orange1.1g010896m.g orange1.1g045317m.g orange1.1g047818m.g orange1.1g028815m.g orange1.1g029319m.g orange1.1g039083m.g orange1.1g016658m.g orange1.1g021624m.g orange1.1g020150m.g orange1.1g005803m.g orange1.1g005031m.g orange1.1g007541m.g
orange1.1g048490m.g orange1.1g018567m.g orange1.1g025630m.g orange1.1g005572m.g orange1.1g000187m.g orange1.1g034499m.g orange1.1g015567m.g orange1.1g017679m.g orange1.1g035867m.g orange1.1g015768m.g orange1.1g026845m.g orange1.1g035487m.g orange1.1g047964m.g orange1.1g007812m.g orange1.1g019645m.g orange1.1g042025m.g orange1.1g036382m.g orange1.1g042171m.g orange1.1g001617m.g orange1.1g040572m.g orange1.1g034194m.g orange1.1g048300m.g orange1.1g036854m.g orange1.1g041276m.g orange1.1g013271m.g
orange1.1g001390m.g orange1.1g040368m.g orange1.1g040027m.g orange1.1g031714m.g orange1.1g001795m.g orange1.1g010175m.g orange1.1g039717m.g orange1.1g009306m.g orange1.1g006306m.g orange1.1g022539m.g orange1.1g039104m.g orange1.1g040103m.g orange1.1g044723m.g orange1.1g043998m.g orange1.1g005888m.g orange1.1g000430m.g orange1.1g044032m.g orange1.1g039857m.g orange1.1g015519m.g orange1.1g019402m.g orange1.1g034420m.g orange1.1g016971m.g orange1.1g013305m.g orange1.1g007834m.g orange1.1g048377m.g
orange1.1g010458m.g orange1.1g021775m.g
